Glutathione metabolism in Pelecanoides urinatrix

Class: Sulfur metabolism. Proteins placed by automatic annotation (unreviewed entries).

Member: gamma-glutamyltransferase (EC 2.3.2.2); glutathione gamma-glutamate hydrolase (EC 3.4.19.13); leukotriene-C4 hydrolase (EC 3.4.19.14). Genes: Ggt5 (PELURI_R06670, A0A7L3BHN9)
  an N-terminal (5-L-glutamyl)-[peptide] + an alpha-amino acid = 5-L-glutamyl amino acid + an N-terminal L-alpha-aminoacyl-[peptide] [RHEA:23904]
  glutathione + H2O = L-cysteinylglycine + L-glutamate [RHEA:28807]
  an S-substituted glutathione + H2O = an S-substituted L-cysteinylglycine + L-glutamate [RHEA:59468]
  leukotriene C4 + H2O = leukotriene D4 + L-glutamate [RHEA:31563]
  S-[(2E,6E,10E)-geranylgeranyl]-L-glutathione + H2O = S-[(2E,6E,10E)-geranylgeranyl]-L-cysteinylglycine + L-glutamate [RHEA:65120]
Member: glutathione gamma-glutamate hydrolase (EC 3.4.19.13); gamma-glutamyltransferase (EC 2.3.2.2). Genes: Ggt1 (PELURI_R04779, A0A7L3BGM3), Ggt7 (PELURI_R12703, A0A7L3C7W4)
  an S-substituted glutathione + H2O = an S-substituted L-cysteinylglycine + L-glutamate [RHEA:59468]
  an N-terminal (5-L-glutamyl)-[peptide] + an alpha-amino acid = 5-L-glutamyl amino acid + an N-terminal L-alpha-aminoacyl-[peptide] [RHEA:23904]
  glutathione + H2O = L-cysteinylglycine + L-glutamate [RHEA:28807]
